EMBL GEMs Neisseria weaveri NCTC13585: Histidine metabolism
Organism: Neisseria weaveri NCTC13585
10 reactions and 12 genes.
The model file names no subsystems; reactions are grouped by the subsystem or pathway that their identifiers have in BiGG, VMH, KEGG or MetaCyc, so a group may be only a fragment of its pathway.

reaction | equation | compartment | EC | gene rule | PMID
Phosphoribosylpyrophosphate synthetase | ATP + Alpha-D-Ribose 5-phosphate <-> AMP + H+ + 5-Phospho-alpha-D-ribose 1-diphosphate | cytosol | 2.7.6.1 | WP_004283707.1 | -
ATP phosphoribosyltransferase | ATP + 5-Phospho-alpha-D-ribose 1-diphosphate -> Diphosphate + 1-(5-Phosphoribosyl)-ATP | cytosol | 2.4.2.17 | WP_064130650.1 | -
Phosphoribosyl-ATP pyrophosphatase | H2O + 1-(5-Phosphoribosyl)-ATP -> H+ + Diphosphate + 1-(5-Phosphoribosyl)-AMP | cytosol | 3.6.1.31 | WP_004286219.1 | -
Phosphoribosyl-AMP cyclohydrolase | H2O + 1-(5-Phosphoribosyl)-AMP -> 1-(5-Phosphoribosyl)-5-[(5-phosphoribosylamino)methylideneamino]imidazole-4-carboxamide | cytosol | 3.5.4.19 | WP_064130198.1 | -
1-(5-phosphoribosyl)-5-[(5-phosphoribosylamino)methylideneamino)imidazole-4-carboxamide isomerase | 1-(5-Phosphoribosyl)-5-[(5-phosphoribosylamino)methylideneamino]imidazole-4-carboxamide <-> 5-[(5-phospho-1-deoxyribulos-1-ylamino)methylideneamino]-1-(5-phosphoribosyl)imidazole-4-carboxamide | cytosol | 5.3.1.16 | WP_064130194.1 | -
Imidazole-glycerol-3-phosphate synthase | L-Glutamine + 5-[(5-phospho-1-deoxyribulos-1-ylamino)methylideneamino]-1-(5-phosphoribosyl)imidazole-4-carboxamide -> 5-Amino-1-(5-Phospho-D-ribosyl)imidazole-4-carboxamide + D-erythro-1-(Imidazol-4-yl)glycerol 3-phosphate + L-Glutamate + H+ | cytosol | 4.1.3.- | WP_064130193.1 and WP_064130195.1 | -
Imidazoleglycerol-phosphate dehydratase | D-erythro-1-(Imidazol-4-yl)glycerol 3-phosphate -> H2O + 3-(Imidazol-4-yl)-2-oxopropyl phosphate | cytosol | 4.2.1.19 | WP_064130982.1 | -
Histidinol-phosphate transaminase | L-Glutamate + 3-(Imidazol-4-yl)-2-oxopropyl phosphate -> 2-Oxoglutarate + L-Histidinol phosphate | cytosol | 2.6.1.9 | WP_082887977.1 | -
Histidinol-phosphatase | H2O + L-Histidinol phosphate -> L-Histidinol + Phosphate | cytosol | 3.1.3.15 | WP_004282878.1 or WP_004283959.1 | -
Histidinol dehydrogenase | H2O + L-Histidinol + 2 NAD+ -> 3 H+ + L-Histidine + 2 NADH | cytosol | 1.1.1.23 | WP_064130648.1 | -